AGORA2 Coprobacillus cateniformis D6: Cholesterol metabolism
Organism: Coprobacillus cateniformis D6
3 reactions and 2 genes.

1. Dimethylallyltranstransferase, EC 2.5.1.1
   Dimethylallyl diphosphate + Isopentenyl diphosphate → Geranyl diphosphate + Diphosphate  (cytosol)

2. Geranyltranstransferase, EC 2.5.1.10
   Geranyl diphosphate + Isopentenyl diphosphate → Farnesyl diphosphate + Diphosphate  (cytosol)
   Genes: HMPREF0273_RS0101275

3. Farnesyltranstransferase (Trans, Trans, Cis-Geranylgeranyl Diphosphate-Generating), EC 2.5.1.-
   Farnesyl diphosphate + Isopentenyl diphosphate → Diphosphate + trans,trans,cis-Geranylgeranyl diphosphate  (cytosol)
   Genes: HMPREF0273_RS0101490